A KEGG organism pathway
Organism: Kocuria rosea (Prokaryotes > Bacteria > Actinomycetota > Kocuria)
The steps and any description are KEGG's general ones. This genome's genes are matched to them by orthology.

Reaction sequence 1:
(1) L-Serine <=> O-Acetyl-L-serine. L-Serine + Acetyl-CoA <=> O-Acetyl-L-serine + CoA (R00586, EC 2.3.1.30). Catalysed by serine O-acetyltransferase: EQG70_02190, cysE (EQG70_07820), EQG70_01835.
(2) O-Acetyl-L-serine + Hydrogen sulfide => L-Cysteine. O-Acetyl-L-serine + Hydrogen sulfide <=> L-Cysteine + Acetate (R00897, EC 2.5.1.47). Catalysed by cysteine synthase: cysK (EQG70_07825), cysK (EQG70_01660), cysK (EQG70_08630).

Reaction sequence 2 (genes listed for only part of it):
(1) L-Aspartate => 4-Phospho-L-aspartate. ATP + L-Aspartate <=> ADP + 4-Phospho-L-aspartate (R00480, EC 2.7.2.4). Catalysed by aspartate kinase: EQG70_03700.
(2) 4-Phospho-L-aspartate => L-Aspartate 4-semialdehyde. L-Aspartate 4-semialdehyde + Orthophosphate + NADP+ <=> 4-Phospho-L-aspartate + NADPH + H+ (R02291, EC 1.2.1.11). Catalysed by aspartate-semialdehyde dehydrogenase: asd (EQG70_05595).
(3) L-Aspartate 4-semialdehyde <=> L-Homoserine. L-Homoserine + NAD+ <=> L-Aspartate 4-semialdehyde + NADH + H+ (R01773, EC 1.1.1.3). Catalysed by homoserine dehydrogenase: EQG70_07060. Alternatively: L-Homoserine + NADP+ <=> L-Aspartate 4-semialdehyde + NADPH + H+ (R01775, EC 1.1.1.3). Catalysed by homoserine dehydrogenase: EQG70_07060.
(4) L-Homoserine <=> O-Succinyl-L-homoserine. Succinyl-CoA + L-Homoserine <=> CoA + O-Succinyl-L-homoserine (R01777, EC 2.3.1.46). Catalysed by homoserine O-acetyltransferase/O-succinyltransferase: EQG70_12110.
(5) O-Succinyl-L-homoserine => L-Cystathionine. O-Succinyl-L-homoserine + L-Cysteine <=> L-Cystathionine + Succinate (R03260, EC 2.5.1.48). Catalysed by cystathionine gamma-synthase: EQG70_15325, EQG70_14005.
(6) From the product of step 3: L-Homoserine => O-Phospho-L-homoserine. ATP + L-Homoserine <=> ADP + O-Phospho-L-homoserine (R01771, EC 2.7.1.39). Catalysed by homoserine kinase: EQG70_07070.
(7) O-Phospho-L-homoserine => L-Cystathionine. Reaction R13363. No gene is listed for this step.
(8) L-Cystathionine => L-Homocysteine. Reaction R01286. No gene is listed for this step.
(9) L-Homocysteine => L-Methionine. 5-Methyltetrahydropteroyltri-L-glutamate + L-Homocysteine <=> Tetrahydropteroyltri-L-glutamate + L-Methionine (R04405, EC 2.1.1.14). Catalysed by 5-methyltetrahydropteroyltriglutamate--homocysteine methyltransferase: EQG70_03290, EQG70_03465, EQG70_03470.

Further reactions:
* L-Methionine => S-Adenosyl-L-methionine. Orthophosphate + Diphosphate + S-Adenosyl-L-methionine <=> ATP + L-Methionine + H2O (R00177, EC 2.5.1.6). Catalysed by S-adenosylmethionine synthetase: EQG70_09455.
* 5'-Methylthioadenosine => 5-Methylthio-D-ribose. 5'-Methylthioadenosine + H2O <=> Adenine + 5-Methylthio-D-ribose (R01401, EC 3.2.2.9). Catalysed by adenosylhomocysteine nucleosidase: EQG70_08220.
* 5'-Methylthioadenosine => S-Methyl-5-thio-D-ribose 1-phosphate. 5'-Methylthioadenosine + Orthophosphate <=> Adenine + S-Methyl-5-thio-D-ribose 1-phosphate (R01402, EC 2.4.2.28). Catalysed by purine-nucleoside/S-methyl-5'-thioadenosine phosphorylase / adenosine deaminase: EQG70_11210.
* S-Adenosyl-L-homocysteine => S-Ribosyl-L-homocysteine. S-Adenosyl-L-homocysteine + H2O <=> S-Ribosyl-L-homocysteine + Adenine (R00194, EC 3.2.2.9). Catalysed by adenosylhomocysteine nucleosidase: EQG70_08220.
* Methanethiol => L-Methionine. O-Acetyl-L-homoserine + Methanethiol <=> L-Methionine + Acetate (R00651, EC 2.5.1.49). Catalysed by O-acetylhomoserine (thiol)-lyase: EQG70_15330, EQG70_12115, EQG70_03560.
* L-Homoserine => O-Acetyl-L-homoserine. Acetyl-CoA + L-Homoserine <=> CoA + O-Acetyl-L-homoserine (R01776, EC 2.3.1.31). Catalysed by homoserine O-acetyltransferase/O-succinyltransferase: EQG70_12110.
* O-Acetyl-L-homoserine => L-Homocysteine. O-Acetyl-L-homoserine + Hydrogen sulfide <=> L-Homocysteine + Acetate (R01287, EC 2.5.1.49). Catalysed by O-acetylhomoserine (thiol)-lyase: EQG70_15330, EQG70_12115, EQG70_03560.
* O-Acetyl-L-homoserine => L-Homocysteine. O-Acetyl-L-homoserine + Thiosulfate + Thioredoxin + H+ <=> L-Homocysteine + Sulfite + Thioredoxin disulfide + Acetate (R02026). Catalysed by cystathionine gamma-synthase: EQG70_15325, EQG70_14005; O-acetylhomoserine (thiol)-lyase: EQG70_15330, EQG70_12115, EQG70_03560.
* O-Acetyl-L-homoserine => L-Cystathionine. O-Acetyl-L-homoserine + L-Cysteine <=> L-Cystathionine + Acetate (R03217, EC 2.5.1.48). Catalysed by cystathionine gamma-synthase: EQG70_15325, EQG70_14005.
* O-Succinyl-L-homoserine => 2-Oxobutanoate. O-Succinyl-L-homoserine + H2O <=> 2-Oxobutanoate + Succinate + Ammonia (R00999, EC 2.5.1.48). Catalysed by cystathionine gamma-synthase: EQG70_15325, EQG70_14005.
* 2-Oxobutanoate <=> (S)-2-Aminobutanoate. (S)-2-Aminobutanoate + 2-Oxoglutarate <=> 2-Oxobutanoate + L-Glutamate (R10991, EC 2.6.1.42). Catalysed by branched-chain amino acid aminotransferase: EQG70_07375.
* O-Succinyl-L-homoserine => L-Homocysteine. O-Succinyl-L-homoserine + Hydrogen sulfide <=> L-Homocysteine + Succinate (R01288, EC 2.5.1.48). Catalysed by cystathionine gamma-synthase: EQG70_15325, EQG70_14005.
* 3-Sulfino-L-alanine => 3-Sulfinylpyruvate. 3-Sulfino-L-alanine + 2-Oxoglutarate <=> 3-Sulfinylpyruvate + L-Glutamate (R02619, EC 2.6.1.1). Catalysed by aspartate aminotransferase: EQG70_05665.
* Mercaptopyruvate => 3-Mercaptolactate. 3-Mercaptolactate + NAD+ <=> Mercaptopyruvate + NADH + H+ (R03104, EC 1.1.1.27). Catalysed by L-lactate dehydrogenase: EQG70_05310.
* Mercaptopyruvate => Pyruvate. Mercaptopyruvate + Thioredoxin <=> Hydrogen sulfide + Pyruvate + Thioredoxin disulfide (R03105, EC 2.8.1.2). Catalysed by thiosulfate/3-mercaptopyruvate sulfurtransferase: EQG70_15315, EQG70_10910.
* L-Cysteine <=> Mercaptopyruvate. L-Cysteine + 2-Oxoglutarate <=> Mercaptopyruvate + Glutamate (R00896, EC 2.6.1.1). Catalysed by aspartate aminotransferase: EQG70_05665.
* L-Cysteate <=> 3-Sulfopyruvate. L-Cysteate + 2-Oxoglutarate <=> 3-Sulfopyruvate + L-Glutamate (R02433, EC 2.6.1.1). Catalysed by aspartate aminotransferase: EQG70_05665.
* L-Serine => Dehydroalanine. L-Serine <=> Dehydroalanine + H2O (R00590, EC 4.3.1.17). Catalysed by L-serine dehydratase: EQG70_16555, EQG70_00245.
* O-Phospho-L-serine <=> 3-Phosphonooxypyruvate. O-Phospho-L-serine + 2-Oxoglutarate <=> 3-Phosphonooxypyruvate + L-Glutamate (R04173, EC 2.6.1.52). Catalysed by phosphoserine aminotransferase: EQG70_13660.
* 3-Phosphonooxypyruvate <=> 3-Phospho-D-glycerate. 3-Phospho-D-glycerate + NAD+ <=> 3-Phosphonooxypyruvate + NADH + H+ (R01513, EC 1.1.1.95). Catalysed by D-3-phosphoglycerate dehydrogenase / 2-oxoglutarate reductase: EQG70_14990.
* O-Phospho-L-serine => L-Cysteine. O-Phospho-L-serine + Hydrogen sulfide <=> L-Cysteine + Orthophosphate (R07274, EC 2.5.1.47). Catalysed by cysteine synthase: cysK.
* (2R)-3-Sulfolactate <=> 3-Sulfopyruvate. (2R)-3-Sulfolactate + NAD+ <=> 3-Sulfopyruvate + NADH + H+ (R07136, EC 1.1.1.37). Catalysed by malate dehydrogenase: EQG70_11050.

Name of this pathway: Cysteine and methionine metabolism - Kocuria rosea
KEGG pathway krs00270
Class: Metabolism > Amino acid metabolism

Cysteine and methionine are sulfur-containing amino acids. Cysteine is synthesized from serine through different pathways in different organism groups. In bacteria and plants, cysteine is converted from serine (via acetylserine) by transfer of hydrogen sulfide. In animals, methionine-derived homocysteine is used as sulfur source and its condensation product with serine (cystathionine) is converted to cysteine. Cysteine is metabolized to pyruvate in multiple routes. Methionine is an essential amino acid, which animals cannot synthesize. In bacteria and plants, methionine is synthesized from aspartate. S-Adenosylmethionine (SAM), synthesized from methionine and ATP, is a methyl group donor in many important transfer reactions including DNA methylation for regulation of gene expression. SAM may also be used to regenerate methionine in the methionine salvage pathway.

Modules complete in this genome:
* Cysteine biosynthesis, serine => cysteine (M00021)
